A KEGG organism pathway
Organism: Rhinolophus hipposideros (lesser horseshoe bat) (Eukaryotes > Animals > Mammals > Chiroptera)
Derived from the reference map by orthology, which does not show that the pathway is active here.
Only part of this genome's gene assignments is listed here.

[Interactions and regulation (reference wiring, genes placed by orthology)]
- ONECUT1 induces expression of PDX1.
- PDX1 induces expression of NR5A2.
- ONECUT1 induces expression of HNF1B.
- FOXA2 induces expression of PDX1.
- PDX1 induces expression of HNF4A.
- NKX2-2 induces expression of INS.
- NEUROD1 induces expression of INS.

[Genes]
- INS (308504017): insulin [K04526]
- HES1 (308487299): hairy and enhancer of split 1 [K06054]
- HNF4A (308490847): hepatocyte nuclear factor 4-alpha [K07292]
- PDX1 (308496968): insulin promoter factor 1 [K07594]
- ONECUT1 (308497345): one cut domain, family member 1 (hepatocyte nuclear factor 6) [K08026]
- NR5A2 (308493181): nuclear receptor subfamily 5 group A member 2 [K08027]
- NKX2-2 (308490684): homeobox protein Nkx-2.2 [K08029]
- PAX4 (308492853): paired box protein 4 [K08032]
- NEUROD1 (308498878): neurogenic differentiation factor 1 [K08033]
- HNF1B (308488895): transcription factor 2, hepatocyte nuclear factor 1-beta [K08034]
- FOXA2 (308491009): forkhead box protein A2, hepatocyte nuclear factor 3-beta [K08035]

Name of this pathway: Maturity onset diabetes of the young - Rhinolophus hipposideros (lesser horseshoe bat)
KEGG pathway rhii04950
Class: Human Diseases > Endocrine and metabolic disease
